Pathway: Ascorbate and aldarate metabolism - Streptomyces griseoincarnatus
KEGG pathway sgro00053
Organism: Streptomyces griseoincarnatus (Prokaryotes > Bacteria > Actinomycetota > Streptomyces)
Derived from the reference map by orthology, which does not show that the pathway is active here.
Class: Metabolism > Carbohydrate metabolism

[Reactions]
- UDP-glucose => UDP-glucuronate. UDP-glucose + H2O + 2 NAD+ <=> UDP-glucuronate + 2 NADH + 2 H+ (R00286, EC 1.1.1.22). Catalysed by UDPglucose 6-dehydrogenase: UBV09_13475.
- L-Galactose => L-Galactono-1,4-lactone. L-Galactose + NAD+ <=> L-Galactono-1,4-lactone + NADH + H+ (R07675, EC 1.1.1.122). Catalysed by D-threo-aldose 1-dehydrogenase: UBV09_30780.
- D-Glucuronolactone <=> D-Glucarate. D-Glucuronolactone + NAD+ + 2 H2O <=> D-Glucarate + NADH + H+ (R02957, EC 1.2.1.3). Catalysed by aldehyde dehydrogenase (NAD+): UBV09_06810, UBV09_18540, UBV09_21270.
- D-Glucarate <=> 5-Dehydro-4-deoxy-D-glucarate. D-Glucarate <=> 5-Dehydro-4-deoxy-D-glucarate + H2O (R02752, EC 4.2.1.40). Catalysed by glucarate dehydratase: UBV09_10965.
- 5-Dehydro-4-deoxy-D-glucarate <=> 2,5-Dioxopentanoate. 5-Dehydro-4-deoxy-D-glucarate <=> 2,5-Dioxopentanoate + H2O + CO2 (R02279, EC 4.2.1.41). Catalysed by 5-dehydro-4-deoxyglucarate dehydratase: UBV09_07775.
- 2,5-Dioxopentanoate <=> 2-Oxoglutarate. 2,5-Dioxopentanoate + NADP+ + H2O <=> 2-Oxoglutarate + NADPH + H+ (R00264, EC 1.2.1.3). Catalysed by aldehyde dehydrogenase (NAD+): UBV09_06810, UBV09_18540, UBV09_21270.
- D-Glucarate <=> 2-Dehydro-3-deoxy-D-glucarate. D-Glucarate <=> 2-Dehydro-3-deoxy-D-glucarate + H2O (R08056, EC 4.2.1.40). Catalysed by glucarate dehydratase: UBV09_10965.
- D-Galacturonate => D-Galactaro-1,5-lactone. D-Galacturonate + NAD+ <=> D-Galactaro-1,5-lactone + NADH + H+ (R10841, EC 1.1.1.203). Catalysed by uronate dehydrogenase: UBV09_07780.
